1D-myo-inositol hexakisphosphate biosynthesis III (Spirodela polyrrhiza)

Organism: Zea mays
Source: MaizeCyc Gramene table (computationally predicted pathway/genome database)

Identifier: PWY-4661
Synonyms: lipid-independent phytic acid biosynthesis; lipid-independent InsP6 biosynthesis; lipid-independent phytate biosynthesis; hexakisphosphate biosynthesis (lipid-independent); phytate biosynthesis
Pathway class: Phytate Biosynthesis
Linked pathways: myo-inositol -> myo-inositol biosynthesis
Evidence in the reference record: computational

Summary (from the reference record of this pathway):
General Information: Phytate (phytic acid) is the most abundant myo-inositol phosphate (hexakisphosphate) in plant cells. Phytate serves as a storage form of myo-inositol, phosphate and mineral nutrients for utilization during seed germination and seedling growth. It is deposited within single-membrane storage organelles referred to as protein bodies and is usually present as mixed complexes with minerals (K+, Mg2+, Ca2+, Fe2+, Zn2+) known as phytin [PMID 11590064, 8744268]. Up to 80% of the total seed phosphorus is stored in phytin [PMID 15700415]. Although phytate is found in large quantities in seeds, it is also present in other plant tissues and organs such as pollen, roots, tuber and turions (for review see [PMID 14568069]). The potential of phytate to form very stable complexes with mineral and proteins confers upon this molecule its notorious antinutritional properties. Humans and monogastric animals lack the hydrolytic phytases in their digestive tract. Therefore, the high concentrations of phytate in food grains and its ability to chelate mineral cations compromise mineral absorption. Undigested phytate in animal waste also contributes to eutrophication and environmental phosphorus pollution [PMID 11590064, 11906835]. Currently, little is known of the biosynthesis of phytate. There appears to be several routes of synthesis: a lipid-dependent route which uses Ins(1,4,5)P3 produced from phosphatidylinositol 4,5-biphosphate hydrolysis by phospholipase C, and a lipid-independent route relying on the phosphorylation of myo-inositol or Ins(3)P. This Pathway in Plants: To date the biosynthesis of phytate following this pathway has only been fully reported in the aquatic monocotyledonous plant Spirodela polyrhiza [PMID 8660287] and differs from that reported in the slime mould Dictyostelium discoideum (which goes via Ins(3,4,5)P3 instead of Ins(3,4,6)P3 in this pathway). The sequence of conversions from Ins(3)P1 to phytate has been evidenced by feeding radiolabeled inositol phosphates to Spirodela polyrhiza. No enzymes are available for this organism. Several enzymes have been characterized in maize where this pathway is likely to occur [PMID 15237968, 12586875, 15918884]. Ins(3)P1 can be obtained from two different routes: the conversion of glucose-6-phosphate or myo-inositol. The first reaction is performed by an Ins(3)P1 synthase (MIPS) [PMID 15237968]. The second reaction is catalyzed by a myo-inositol kinase [PMID 15918884]. The enzymes allowing the conversion of Ins(3)P1 to phytate in this pathway have not been characterized in great detail as yet. However a myo-inositol polyphosphate kinase has been detected in maize which phosphorylates Ins(3,4,5,6)P4. Unfortunately, the exact nature of the kinase activity of this enzyme is not yet know as the reaction product have not been characterized [PMID 12586875].

Reaction steps:
1. D-glucopyranose 6-phosphate => 1D-myo-inositol 3-monophosphate (EC 5.5.1.4; MYO-INOSITOL-1-PHOSPHATE-SYNTHASE-RXN)
   enzyme: Inositol-3-phosphate synthase, encoded by GBWI-51680, GBWI-82467, GBWI-82911, GBWI-84691, GBWI-53810, GBWI-48682
2. myo-inositol + ATP => H+ + 1D-myo-inositol 3-monophosphate + ADP (EC 2.7.1.64; MYO-INOSITOL-1-KINASE-RXN)
   enzyme: Inositol 3-kinase, encoded by GBWI-87355
3. 1D-myo-inositol 3-monophosphate + ATP => H+ + D-myo-inositol (3,4)-bisphosphate + ADP (RXN-7202)
   no enzyme is linked to this step in the database
   follows step 1
4. D-myo-inositol (3,4)-bisphosphate + ATP => H+ + D-myo-inositol (3,4,6)-trisphosphate + ADP (RXN-7203)
   no enzyme is linked to this step in the database
5. D-myo-inositol (3,4,6)-trisphosphate + ATP => H+ + D-myo-inositol (3,4,5,6)-tetrakisphosphate + ADP (RXN-7204)
   no enzyme is linked to this step in the database
6. D-myo-inositol (3,4,5,6)-tetrakisphosphate + ATP => H+ + D-myo-inositol 1,3,4,5,6-pentakisphosphate + ADP (EC 2.7.1.134; 2.7.1.134-RXN)
   enzyme: Inositol-tetrakisphosphate 1-kinase, encoded by GBWI-84394, GBWI-59692, GBWI-67093, GBWI-53655, GBWI-84485
   enzyme: inositol tetrakisphosphate 1-kinase, encoded by GBWI-50126, GBWI-87291
7. ATP + D-myo-inositol 1,3,4,5,6-pentakisphosphate => ADP + phytate + H+ (EC 2.7.1.158; RXN-7163)
   enzyme: Inositol-pentakisphosphate 2-kinase, encoded by GBWI-50928, GBWI-77484

Genes (16): GBWI-51680, GBWI-82467, GBWI-82911, GBWI-84691, GBWI-53810, GBWI-48682, GBWI-87355, GBWI-84394, GBWI-59692, GBWI-67093, GBWI-53655, GBWI-50126, GBWI-87291, GBWI-84485, GBWI-50928, GBWI-77484
